Malonyl-CoA biosynthesis in Flavihumibacter solisilvae

Class: Lipid metabolism. Proteins placed by automatic annotation (unreviewed entries).

Sub-pathway: malonyl-CoA from acetyl-CoA
Step 1 of 1: biotin carboxylase (EC 6.3.4.14). Genes: OI18_18150 (A0A0C1IG83)
  N(6)-biotinyl-L-lysyl-[protein] + hydrogencarbonate + ATP = N(6)-carboxybiotinyl-L-lysyl-[protein] + ADP + phosphate + H(+) [RHEA:13501]
Step 1 of 1: acetyl-CoA carboxytransferase (EC 2.1.3.15). Genes: accA (OI18_19885, A0A0C1IRE5), accD (OI18_15075, A0A0C1L2Z2)
  N(6)-carboxybiotinyl-L-lysyl-[protein] + acetyl-CoA = N(6)-biotinyl-L-lysyl-[protein] + malonyl-CoA [RHEA:54728]
